DTTP biosynthesis in Marihabitans asiaticum

Class: Pyrimidine metabolism. Proteins placed by automatic annotation (unreviewed entries).

Member: thymidylate synthase (EC 2.1.1.45). Genes: thyA (FB557_2318, A0A560W7U6)
  dUMP + (6R)-5,10-methylene-5,6,7,8-tetrahydrofolate = 7,8-dihydrofolate + dTMP [RHEA:12104]
